One subsystem of EMBL GEMs Sulfurovum riftiae 1812E, a genome-scale metabolic model of Sulfurovum riftiae 1812E: 20 reactions and 2 genes.
The model file names no subsystems; reactions are grouped by the subsystem or pathway that their identifiers have in BiGG, VMH, KEGG or MetaCyc, so a group may be only a fragment of its pathway.

1. 3-methylbutanoic acid transport via diffusion (extracellular to periplasm)
   3-Methylbutanoic acid [extracellular space] <=> 3-Methylbutanoic acid [periplasm]
   Genes: WP_082791982.1

2. 4-hydroxybenzaldehyde transport via diffusion (extracellular to periplasm)
   4-Hydroxybenzaldehyde [extracellular space] <=> 4-Hydroxybenzaldehyde [periplasm]
   Genes: WP_082791982.1

3. Aerobactin secretion (to extracellular)
   Aerobactin minus Fe3 [periplasm] + H+ [periplasm] => H+ [cytosol] + Aerobactin minus Fe3 [extracellular space]

4. Aerobactin transport via ton system (extracellular)
   Aerobactin [extracellular space] + H+ [periplasm] => H+ [cytosol] + Aerobactin [periplasm]

5. Arsenate transporter (extracellular to periplasm)
   Arsenate [extracellular space] <=> Arsenate [periplasm]
   Genes: WP_082791982.1

6. Benzaldehyde transport via diffusion (Extra-organism to periplasm)
   Benzaldehyde [periplasm] <=> Benzaldehyde [extracellular space]
   Genes: WP_082791982.1

7. Fatty acid (dodecanoate) transport via facilitated irreversible diffusion (extracellular to periplasm)
   Dodecanoate (n-C12:0) [extracellular space] => Dodecanoate (n-C12:0) [periplasm]
   Genes: WP_067331442.1

8. Guanine transport via diffusion (extracellular to periplasm)
   Guanine [extracellular space] <=> Guanine [periplasm]
   Genes: WP_082791982.1

9. Bicarbonate transport via diffusion (extracellular to periplasm)
   Bicarbonate [extracellular space] <=> Bicarbonate [periplasm]

10. Hexadecanoate transport via facilitated irreversible diffusion (extracellular to periplasm)
   Hexadecanoate (n-C16:0) [extracellular space] => Hexadecanoate (n-C16:0) [periplasm]
   Genes: WP_067331442.1

11. Hexadecenoate transport via facilitated irreversible diffusion (extracellular to periplasm)
   Hexadecenoate (n-C16:1) [extracellular space] => Hexadecenoate (n-C16:1) [periplasm]
   Genes: WP_067331442.1

12. Isobutyrate transport via diffusion (extracellular to periplasm)
   Isobutyrate [extracellular space] <=> Isobutyrate [periplasm]
   Genes: WP_082791982.1

13. KDO(2)-lipid IV A transport via vector (periplasm to extracellular)
   KDO(2)-lipid IV(A) [periplasm] => KDO(2)-lipid IV(A) [extracellular space]

14. Octadecanoate transport via facilitated irreversible diffusion (extracellular to periplasm)
   Octadecanoate (n-C18:0) [extracellular space] => Octadecanoate (n-C18:0) [periplasm]
   Genes: WP_067331442.1

15. Octadecenoate (n-C18:1) transport via facilitated irreversible diffusion (extracellular to periplasm)
   Octadecenoate (n-C18:1) [extracellular space] => Octadecenoate (n-C18:1) [periplasm]
   Genes: WP_067331442.1

16. Oxalate:Formate antiporter (extracellular to periplasm)
   Oxalate [extracellular space] <=> Oxalate [periplasm]
   Genes: WP_082791982.1

17. Protoheme transport irreversible out via diffusion (periplasm to extracellular)
   Protoheme [periplasm] => Protoheme [extracellular space]

18. Toluene  outer membrane porin transport
   Toluene [extracellular space] <=> Toluene [periplasm]
   Genes: WP_082791982.1

19. Tetradecanoate transport via facilitated irreversible diffusion (extracellular to periplasm)
   Tetradecanoate (n-C14:0) [extracellular space] => Tetradecanoate (n-C14:0) [periplasm]
   Genes: WP_067331442.1

20. Tetradecenoate transport via facilitated irreversible diffusion (extracellular to periplasm)
   Tetradecenoate (n-C14:1) [extracellular space] => Tetradecenoate (n-C14:1) [periplasm]
   Genes: WP_067331442.1

Subsystem: Transport, Outer Membrane